Isopentenyl diphosphate biosynthesis via DXP pathway in Apilactobacillus ozensis DSM 23829 = JCM 17196

Class: Isoprenoid biosynthesis. Proteins placed by automatic annotation (unreviewed entries).

Sub-pathway: isopentenyl diphosphate from 1-deoxy-D-xylulose 5-phosphate
Step 3 of 6: 4-(cytidine 5'-diphospho)-2-C-methyl-D-erythritol kinase (EC 2.7.1.148). Genes: ispE (FD06_GL001226, A0A0R2AR89)
  4-CDP-2-C-methyl-D-erythritol + ATP = 4-CDP-2-C-methyl-D-erythritol 2-phosphate + ADP + H(+) [RHEA:18437]
